A KEGG organism pathway
Organism: Marixanthomonas sp. SCSIO 43207 (Prokaryotes > Bacteria > Bacteroidota > Marixanthomonas)
Projected from a reference pathway through KEGG orthologs, so not all of it need apply to this organism.

Reactions:
  3-Oxo-OPC8-CoA => OPC6-CoA. OPC6-CoA + Acetyl-CoA <=> CoA + 3-Oxo-OPC8-CoA (R07891, EC 2.3.1.16). Catalysed by acetyl-CoA acyltransferase: INR76_09245.
  3-Oxo-OPC6-CoA => OPC4-CoA. OPC4-CoA + Acetyl-CoA <=> CoA + 3-Oxo-OPC6-CoA (R07895, EC 2.3.1.16). Catalysed by acetyl-CoA acyltransferase: INR76_09245.
  3-Oxo-OPC4-CoA => (+)-7-Isojasmonic acid CoA. (+)-7-Isojasmonic acid CoA + Acetyl-CoA <=> CoA + 3-Oxo-OPC4-CoA (R07899, EC 2.3.1.16). Catalysed by acetyl-CoA acyltransferase: INR76_09245.
  Phosphatidylcholine => (9Z,12Z,15Z)-Octadecatrienoic acid. Phosphatidylcholine + H2O <=> 1-Acyl-sn-glycero-3-phosphocholine + (9Z,12Z,15Z)-Octadecatrienoic acid (R07859, EC 3.1.1.4). Catalysed by phospholipase A1/A2: INR76_12125.
  Phosphatidylcholine => (9Z,12Z,15Z)-Octadecatrienoic acid. Phosphatidylcholine + H2O <=> 2-Acyl-sn-glycero-3-phosphocholine + (9Z,12Z,15Z)-Octadecatrienoic acid (R07860, EC 3.1.1.32). Catalysed by phospholipase A1/A2: INR76_12125.

Name of this pathway: alpha-Linolenic acid metabolism - Marixanthomonas sp. SCSIO 43207
KEGG pathway marx00592
Class: Metabolism > Lipid metabolism
